MapMan bin: Cell cycle organisation > organelle division > plastid division > plastid-nucleoid partitioning factor (YLMG1)
Species: Sequoiadendron giganteum
Database: MapMan bin assignment (PLAZA 5.0)
Identifier: 13.6.1.6
Parent bin: Cell cycle organisation > organelle division > plastid division

Genes assigned to this bin (1):
- SEGI_18696
